Sulfur metabolism in Mycobacterium hassiacum DSM 44199
Subsystem of EMBL GEMs Mycobacterium hassiacum DSM 44199, a genome-scale metabolic model of Mycobacterium hassiacum DSM 44199. It holds 5 reactions and 4 genes.
The model file names no subsystems; reactions are grouped by the subsystem or pathway that their identifiers have in BiGG, VMH, KEGG or MetaCyc, so a group may be only a fragment of its pathway.

1. FMNH2 dependent monooxygenase
   Reduced FMN + O2 + Taurine → Aminoacetaldehyde + FMN + H+ + H2O + Sulfite  (cytosol)
   Genes: WP_085977534.1

2. Aminoacetaldehyde oxidation
   Aminoacetaldehyde + H2O + NAD+ → Glycine + 2 H+ + NADH  (cytosol)
   Genes: WP_026213212.1

3. Thiosulfate Reductase, EC 2.8.1.3
   2 Reduced glutathione + Thiosulfate ⇌ Oxidized glutathione + Hydrogen sulfide + Sulfite  (cytosol)

4. MSHAMID
   H2O + Bimane conjugated mycothiol (mtb) → 1D-myo-inositol 2-deoxy-D-glucopyranoside + Acetyl-cystine-bimane  (cytosol)
   Genes: WP_005629536.1

5. Mycothiol synthase
   Acetyl-CoA + Cys-1D-myo-inositol 2-deoxy-D-glucopyranoside → CoA + Mycothiol (reduced)  (cytosol)
   Genes: WP_005630221.1

Genes: WP_026213212.1, WP_085977534.1, WP_005629536.1, WP_005630221.1